# Polyketide sugar unit biosynthesis - Polaromonas vacuolata
KEGG pathway pvac00523
Organism: Polaromonas vacuolata (Prokaryotes > Bacteria > Betaproteobacteria > Polaromonas)
Derived from the reference map by orthology, which does not show that the pathway is active here.
Class: Metabolism > Metabolism of terpenoids and polyketides

dTDP-L-Rha biosynthesis, Glc-1P => dTDP-L-Rha (module M00793, complete in this genome):
(1) D-Glucose 1-phosphate => dTDP-glucose. dTTP + D-Glucose 1-phosphate <=> Diphosphate + dTDP-glucose (R02328, EC 2.7.7.24). Catalysed by glucose-1-phosphate thymidylyltransferase: rmlA_1 (HC248_01055), rmlA_2 (HC248_03137).
(2) dTDP-glucose => dTDP-4-oxo-6-deoxy-D-glucose. dTDP-glucose <=> dTDP-4-oxo-6-deoxy-D-glucose + H2O (R06513, EC 4.2.1.46). Catalysed by dTDP-glucose 4,6-dehydratase: rfbB_1 (HC248_01052), rfbB_2 (HC248_03139).
(3) dTDP-4-oxo-6-deoxy-D-glucose <=> dTDP-4-dehydro-beta-L-rhamnose (R06514, EC 5.1.3.13). Catalysed by dTDP-4-dehydrorhamnose 3,5-epimerase: rmlC_1 (HC248_01056), rmlC_2 (HC248_03136).
(4) dTDP-4-dehydro-beta-L-rhamnose => dTDP-L-rhamnose. dTDP-L-rhamnose + NADP+ <=> dTDP-4-dehydro-beta-L-rhamnose + NADPH + H+ (R02777, EC 1.1.1.133). Catalysed by dTDP-4-dehydrorhamnose reductase: rmlD (HC248_00277), rfbD_1 (HC248_01053), rfbD_3 (HC248_03138).

Modules complete in this genome:
- dTDP-L-Rha biosynthesis, Glc-1P => dTDP-L-Rha (M00793)
